# Inositol phosphate metabolism - Alicyclobacillus sp. SO9
KEGG pathway alic00562
Organism: Alicyclobacillus sp. SO9 (Prokaryotes > Bacteria > Bacilli > Alicyclobacillus)
Derived from the reference map by orthology, which does not show that the pathway is active here.
Only part of this genome's gene assignments is listed here.
Class: Metabolism > Carbohydrate metabolism

Reactions:
* 1-Phosphatidyl-D-myo-inositol => Inositol 1-phosphate. 1-Phosphatidyl-D-myo-inositol + H2O <=> Inositol 1-phosphate + 1,2-Diacyl-sn-glycerol (R03332, EC 3.1.4.3). Catalysed by phospholipase C: GI364_16480.
